Pathway: Insect hormone biosynthesis - Equus asinus (ass)
KEGG pathway eai00981
Organism: Equus asinus (ass) (Eukaryotes > Animals > Mammals > Perissodactyla)
The steps and any description are KEGG's general ones. This genome's genes are matched to them by orthology.
Class: Metabolism > Metabolism of terpenoids and polyketides

Reactions:
  2-trans,6-trans-Farnesal => Farnesoic acid. 2-trans,6-trans-Farnesal + NAD+ + H2O <=> Farnesoic acid + NADH + H+ (R08146, EC 1.2.1.3). Catalysed by aldehyde dehydrogenase (NAD+): ALDH16A1 (106838292), ALDH3A2 (106838849), ALDH2 (106842261), ALDH1B1 (106843896).
